CTP biosynthesis via de novo pathway in Spiroplasma monobiae MQ-1

Class: Pyrimidine metabolism. Proteins placed by automatic annotation (unreviewed entries).

Sub-pathway: UDP from UMP (UMPK route)
Step 1 of 1: UMP kinase (EC 2.7.4.22). Genes: pyrH (SMONO_v1c02210, A0A2K9LTS4)
  UMP + ATP = UDP + ADP [RHEA:24400]

Sub-pathway: CTP from UDP
Step 2 of 2: CTP synthase (glutamine hydrolyzing) (EC 6.3.4.2). Genes: pyrG (SMONO_v1c07810, A0A2K9LVH0)
  UTP + L-glutamine + ATP + H2O = CTP + L-glutamate + ADP + phosphate + 2 H(+) [RHEA:26426]
  L-glutamine + H2O = L-glutamate + NH4(+) [RHEA:15889]
  UTP + NH4(+) + ATP = CTP + ADP + phosphate + 2 H(+) [RHEA:16597]
